Membrane Lipid Metabolism in Marinobacter hydrocarbonoclasticus ATCC 49840
Subsystem of EMBL GEMs Marinobacter hydrocarbonoclasticus ATCC 49840, a genome-scale metabolic model of Marinobacter hydrocarbonoclasticus ATCC 49840. It holds 55 reactions and 34 genes.
The model file names no subsystems; reactions are grouped by the subsystem or pathway that their identifiers have in BiGG, VMH, KEGG or MetaCyc, so a group may be only a fragment of its pathway.

- Butanoyl-CoA + FAD <=> Crotonoyl-CoA + FADH2 in the cytosol. Acyl-CoA dehydrogenase (butanoyl-CoA) (EC 1.3.99.3), encoded by MARHY_RS02080 or MARHY_RS05250 or MARHY_RS12590 or MARHY_RS15825 or MARHY_RS16760 or MARHY_RS17800.
- (S)-3-Hydroxybutanoyl-CoA <=> Crotonoyl-CoA + H2O in the cytosol. 3-hydroxyacyl-CoA dehydratase (3-hydroxybutanoyl-CoA) (EC 4.2.1.55), encoded by MARHY_RS05255 or MARHY_RS08710 or MARHY_RS09905 or fadB or MARHY_RS12865 or MARHY_RS13070 or MARHY_RS17950.
- FAD + Hexanoyl-CoA (n-C6:0CoA) <=> FADH2 + Trans-Hex-2-enoyl-CoA in the cytosol. Acyl-CoA dehydrogenase (hexanoyl-CoA) (EC 1.3.99.3), encoded by MARHY_RS02080 or MARHY_RS05250 or MARHY_RS12590 or MARHY_RS15825 or MARHY_RS16760 or MARHY_RS17800.
- (S)-3-Hydroxyhexanoyl-CoA <=> H2O + Trans-Hex-2-enoyl-CoA in the cytosol. 3-hydroxyacyl-CoA dehydratase (3-hydroxyhexanoyl-CoA) (EC 4.2.1.74), encoded by MARHY_RS05255 or MARHY_RS08710 or MARHY_RS09905 or fadB or MARHY_RS12865 or MARHY_RS13070 or MARHY_RS17950.
- FAD + Octanoyl-CoA (n-C8:0CoA) <=> FADH2 + Trans-Oct-2-enoyl-CoA in the cytosol. Acyl-CoA dehydrogenase (octanoyl-CoA) (EC 1.3.99.3), encoded by MARHY_RS02080 or MARHY_RS05250 or MARHY_RS12590 or MARHY_RS15825 or MARHY_RS16760 or MARHY_RS17800.
- (S)-3-Hydroxyoctanoyl-CoA <=> H2O + Trans-Oct-2-enoyl-CoA in the cytosol. 3-hydroxyacyl-CoA dehydratase (3-hydroxyoctanoyl-CoA) (EC 4.2.1.74), encoded by MARHY_RS05255 or MARHY_RS08710 or MARHY_RS09905 or fadB or MARHY_RS12865 or MARHY_RS13070 or MARHY_RS17950.
- Dodecanoyl-CoA (n-C12:0CoA) + FAD => Trans-Dodec-2-enoyl-CoA + FADH2 in the cytosol. Acyl-CoA dehydrogenase (dodecanoyl-CoA) (EC 1.3.99.3), encoded by MARHY_RS02080 or MARHY_RS05250 or MARHY_RS12590 or MARHY_RS15825 or MARHY_RS16760 or MARHY_RS17800.
- (S)-3-Hydroxydodecanoyl-CoA <=> Trans-Dodec-2-enoyl-CoA + H2O in the cytosol. 3-hydroxyacyl-CoA dehydratase (3-hydroxydodecanoyl-CoA) (EC 4.2.1.74), encoded by MARHY_RS05255 or MARHY_RS08710 or MARHY_RS09905 or fadB or MARHY_RS12865 or MARHY_RS13070 or MARHY_RS17950.
- FAD + Tetradecanoyl-CoA (n-C14:0CoA) <=> FADH2 + Trans-Tetradec-2-enoyl-CoA in the cytosol. Acyl-CoA dehydrogenase (tetradecanoyl-CoA) (EC 1.3.99.3), encoded by MARHY_RS02080 or MARHY_RS05250 or MARHY_RS12590 or MARHY_RS15825 or MARHY_RS16760 or MARHY_RS17800.
- Tetradecenoyl-CoA (n-C14:1CoA) <=> Trans-Tetradec-2-enoyl-CoA in the cytosol. 3-cis-2-trans-enoyl-CoA isomerase (EC 5.3.3.8), encoded by MARHY_RS05255 or MARHY_RS08710 or MARHY_RS12865 or MARHY_RS13070 or MARHY_RS01445 or MARHY_RS17950.
- (S)-3-Hydroxytetradecanoyl-CoA <=> H2O + Trans-Tetradec-2-enoyl-CoA in the cytosol. 3-hydroxyacyl-CoA dehydratase (3-hydroxytetradecanoyl-CoA) (EC 4.2.1.74), encoded by MARHY_RS05255 or MARHY_RS08710 or MARHY_RS09905 or fadB or MARHY_RS12865 or MARHY_RS13070 or MARHY_RS17950.
- FAD + Stearoyl-CoA (n-C18:0CoA) <=> FADH2 + Trans-Octadec-2-enoyl-CoA in the cytosol. Acyl-CoA dehydrogenase (octadecanoyl-CoA), encoded by MARHY_RS02080 or MARHY_RS05250 or MARHY_RS12590 or MARHY_RS15825 or MARHY_RS16760 or MARHY_RS17800.
- Octadecenoyl-CoA (n-C18:1CoA) <=> Trans-Octadec-2-enoyl-CoA in the cytosol. 3-cis-2-trans-enoyl-CoA isomerase (EC 5.3.3.8), encoded by MARHY_RS05255 or MARHY_RS08710 or MARHY_RS12865 or MARHY_RS13070 or MARHY_RS01445 or MARHY_RS17950.
- (S)-3-Hydroxyoctadecanoyl-CoA <=> H2O + Trans-Octadec-2-enoyl-CoA in the cytosol. 3-hydroxyacyl-CoA dehydratase (3-hydroxyoctadecanoyl-CoA) (EC 4.2.1.134), encoded by MARHY_RS05255 or MARHY_RS08710 or MARHY_RS09905 or MARHY_RS12865 or MARHY_RS13070 or MARHY_RS17950.
- Hexadecenoyl-CoA (n-C16:1CoA) <=> Trans-Hexadec-2-enoyl-CoA in the cytosol. 3-cis-2-trans-enoyl-CoA isomerase (EC 5.3.3.8), encoded by MARHY_RS05255 or MARHY_RS08710 or MARHY_RS12865 or MARHY_RS13070 or MARHY_RS01445 or MARHY_RS17950.
- FAD + Palmitoyl-CoA (n-C16:0CoA) <=> FADH2 + Trans-Hexadec-2-enoyl-CoA in the cytosol. Acyl-CoA dehydrogenase (hexadecanoyl-CoA) (EC 1.3.99.3), encoded by MARHY_RS02080 or MARHY_RS05250 or MARHY_RS12590 or MARHY_RS15825 or MARHY_RS16760 or MARHY_RS17800.
- (S)-3-Hydroxyhexadecanoyl-CoA <=> H2O + Trans-Hexadec-2-enoyl-CoA in the cytosol. 3-hydroxyacyl-CoA dehydratase (3-hydroxyhexadecanoyl-CoA) (EC 4.2.1.74), encoded by MARHY_RS05255 or MARHY_RS08710 or MARHY_RS09905 or fadB or MARHY_RS12865 or MARHY_RS13070 or MARHY_RS17950.
- Glycerol 3-phosphate + 0.14 Cis-hexadec-9-enoyl-[acyl-carrier protein] (n-C16:1) + 0.04 Myristoyl-ACP (n-C14:0ACP) + Cis-octadec-11-enoyl-[acyl-carrier protein] (n-C18:1) + 0.72 Palmitoyl-ACP (n-C16:0ACP) + 0.1 Cis-tetradec-7-enoyl-[acyl-carrier protein] (n-C14:1) => 2 Acyl carrier protein + 0.02 Phosphatidate (E.coli) in the cytosol. Phosphatidic acid synthase (Ecoli), no gene assigned.
- Acyl carrier protein + Acetyl-CoA <=> Acetyl-ACP + CoA in the cytosol. Acetyl-CoA ACP transacylase (EC 2.3.1.86), encoded by MARHY_RS08130 or MARHY_RS09565 or fabB or (acpP and MARHY_RS09565).
- Acetyl-ACP + H+ + Malonyl-[acyl-carrier protein] => Acyl carrier protein + Acetoacetyl-ACP + CO2 in the cytosol. Beta-ketoacyl-ACP synthase (EC 2.3.1.86), encoded by MARHY_RS08130 or fabB or fabF.
- Acyl carrier protein + Malonyl-CoA <=> CoA + Malonyl-[acyl-carrier protein] in the cytosol. Malonyl-CoA-ACP transacylase (EC 2.3.1.86), encoded by fabD or (acpP and fabD).
- Acetyl-CoA + H+ + Malonyl-[acyl-carrier protein] => Acetoacetyl-ACP + CO2 + CoA in the cytosol. Beta-ketoacyl-ACP synthase (2) (EC 2.3.1.180), encoded by MARHY_RS08130 or MARHY_RS09565.
- Dodecanoyl-ACP (n-C12:0ACP) + 2 H+ + Malonyl-[acyl-carrier protein] + NADPH => (R)-3-Hydroxytetradecanoyl-[acyl-carrier protein] + Acyl carrier protein + CO2 + NADP+ in the cytosol. 3-hydroxy-myristoyl-ACP synthesis, encoded by (fabG and fabB) or (fabG and fabF).
- H+ + Malonyl-[acyl-carrier protein] => Acetyl-ACP + CO2 in the cytosol. Malonyl-ACP decarboxylase (EC 4.1.1.87), encoded by MARHY_RS08130 or fabB.
- CTP + H+ + 0.02 Phosphatidate (E.coli) <=> Diphosphate + 0.02 CDPdiacylglycerol (E coli) in the cytosol. CDP-Diacylglycerol synthetase (Ecoli), no gene assigned.
- Glycerol 3-phosphate + 0.02 CDPdiacylglycerol (E coli) <=> CMP + H+ + 0.02 Phosphatidylglycerophosphate (Ecoli) in the cytosol. Phosphatidylglycerol synthase (Ecoli), encoded by pgsA.
- H2O + 0.02 Phosphatidylglycerophosphate (Ecoli) => Phosphate + 0.02 Phosphatidylglycerol (Ecoli) in the cytosol. Phosphatidylglycerol phosphate phosphatase (Ecoli) (EC 3.1.3.27), encoded by MARHY_RS03450.
- 2 Acetyl-CoA <=> Acetoacetyl-CoA + CoA in the cytosol. Acetyl-CoA C-acetyltransferase (EC 2.3.1.9), encoded by pcaF or MARHY_RS06135 or MARHY_RS11475 or MARHY_RS14810.
- Acetoacetyl-CoA + H+ + NADH <=> (S)-3-Hydroxybutanoyl-CoA + NAD+ in the cytosol. 3-hydroxyacyl-CoA dehydrogenase (acetoacetyl-CoA) (EC 1.1.1.35), encoded by MARHY_RS09905.
- (S)-3-Hydroxybutanoyl-CoA + NAD+ => Acetoacetyl-CoA + H+ + NADH in the cytosol. 3-hydroxyacyl-CoA dehydrogenase (acetoacetyl-CoA) (EC 1.1.1.35), encoded by MARHY_RS05565 or MARHY_RS09905 or fadB or MARHY_RS01445.
- Acetoacetyl-CoA + CoA => 2 Acetyl-CoA in the cytosol. 3-ketoacyl-CoA thiolase (EC 2.3.1.9), encoded by fadA or MARHY_RS05575 or MARHY_RS06135.
- Acetyl-CoA + Butanoyl-CoA <=> 3-Oxohexanoyl-CoA + CoA in the cytosol. Acetyl-CoA C-acyltransferase (butanoyl-CoA) (r) (EC 2.3.1.9), encoded by MARHY_RS06135 or MARHY_RS11475.
- 3-Oxohexanoyl-CoA + H+ + NADH <=> (S)-3-Hydroxyhexanoyl-CoA + NAD+ in the cytosol. 3-hydroxyacyl-CoA dehydrogenase (3-oxohexanoyl-CoA) (EC 1.1.1.35), encoded by MARHY_RS09905.
- (S)-3-Hydroxyhexanoyl-CoA + NAD+ => 3-Oxohexanoyl-CoA + H+ + NADH in the cytosol. 3-hydroxyacyl-CoA dehydrogenase (3-oxohexanoyl-CoA) (EC 1.1.1.35), encoded by MARHY_RS05565 or MARHY_RS09905 or fadB or MARHY_RS01445.
- Acetyl-CoA + Hexanoyl-CoA (n-C6:0CoA) <=> 3-Oxooctanoyl-CoA + CoA in the cytosol. Acetyl-CoA C-acyltransferase (hexanoyl-CoA) (r) (EC 2.3.1.9), encoded by MARHY_RS06135 or MARHY_RS11475.
- 3-Oxooctanoyl-CoA + H+ + NADH <=> (S)-3-Hydroxyoctanoyl-CoA + NAD+ in the cytosol. 3-hydroxyacyl-CoA dehydrogenase (3-oxooctanoyl-CoA) (EC 1.1.1.35), encoded by MARHY_RS09905.
- (S)-3-Hydroxyoctanoyl-CoA + NAD+ => 3-Oxooctanoyl-CoA + H+ + NADH in the cytosol. 3-hydroxyacyl-CoA dehydrogenase (3-oxooctanoyl-CoA) (EC 1.1.1.35), encoded by MARHY_RS05565 or MARHY_RS09905 or fadB or MARHY_RS01445.
- Acetyl-CoA + Octanoyl-CoA (n-C8:0CoA) <=> 3-Oxodecanoyl-CoA + CoA in the cytosol. Acetyl-CoA C-acyltransferase (octanoyl-CoA) (r) (EC 2.3.1.9), encoded by MARHY_RS06135 or MARHY_RS11475.
- 3-Oxodecanoyl-CoA + H+ + NADH <=> (S)-3-Hydroxydecanoyl-CoA + NAD+ in the cytosol. 3-hydroxyacyl-CoA dehydrogenase (3-oxodecanoyl-CoA) (EC 1.1.1.35), encoded by MARHY_RS09905.
- (S)-3-Hydroxydecanoyl-CoA <=> Trans-Dec-2-enoyl-CoA + H2O in the cytosol. 3-hydroxyacyl-CoA dehydratase (3-hydroxydecanoyl-CoA) (EC 4.2.1.74), encoded by MARHY_RS05255 or MARHY_RS08710 or MARHY_RS09905 or fadB or MARHY_RS12865 or MARHY_RS13070 or MARHY_RS17950.
- Decanoyl-CoA (n-C10:0CoA) + FAD <=> Trans-Dec-2-enoyl-CoA + FADH2 in the cytosol. Acyl-CoA dehydrogenase (decanoyl-CoA) (EC 1.3.99.3), encoded by MARHY_RS02080 or MARHY_RS05250 or MARHY_RS12590 or MARHY_RS15825 or MARHY_RS16760 or MARHY_RS17800.
- (S)-3-Hydroxydecanoyl-CoA + NAD+ => 3-Oxodecanoyl-CoA + H+ + NADH in the cytosol. 3-hydroxyacyl-CoA dehydrogenase (3-oxodecanoyl-CoA) (EC 1.1.1.35), encoded by MARHY_RS05565 or MARHY_RS09905 or fadB or MARHY_RS01445.
- Acetyl-CoA + Dodecanoyl-CoA (n-C12:0CoA) <=> 3-Oxotetradecanoyl-CoA + CoA in the cytosol. Acetyl-CoA C-acyltransferase (dodecanoyl-CoA) (r) (EC 2.3.1.9), encoded by MARHY_RS06135 or MARHY_RS11475.
- 3-Oxotetradecanoyl-CoA + H+ + NADH <=> (S)-3-Hydroxytetradecanoyl-CoA + NAD+ in the cytosol. 3-hydroxyacyl-CoA dehydrogenase (3-oxotetradecanoyl-CoA) (EC 1.1.1.35), encoded by MARHY_RS09905.
- (S)-3-Hydroxytetradecanoyl-CoA + NAD+ => 3-Oxotetradecanoyl-CoA + H+ + NADH in the cytosol. 3-hydroxyacyl-CoA dehydrogenase (3-oxotetradecanoyl-CoA) (EC 1.1.1.35), encoded by MARHY_RS05565 or MARHY_RS09905 or fadB or MARHY_RS01445.
- Acetyl-CoA + Tetradecanoyl-CoA (n-C14:0CoA) <=> 3-Oxohexadecanoyl-CoA + CoA in the cytosol. Acetyl-CoA C-acyltransferase (tetradecanoyl-CoA) (r) (EC 2.3.1.9), encoded by MARHY_RS06135 or MARHY_RS11475.
- 3-Oxohexadecanoyl-CoA + H+ + NADH <=> (S)-3-Hydroxyhexadecanoyl-CoA + NAD+ in the cytosol. 3-hydroxyacyl-CoA dehydrogenase (3-oxohexadecanoyl-CoA) (EC 1.1.1.35), encoded by MARHY_RS09905.
- (S)-3-Hydroxyhexadecanoyl-CoA + NAD+ => 3-Oxohexadecanoyl-CoA + H+ + NADH in the cytosol. 3-hydroxyacyl-CoA dehydrogenase (3-oxohexadecanoyl-CoA) (EC 1.1.1.35), encoded by MARHY_RS05565 or MARHY_RS09905 or fadB or MARHY_RS01445.
- 3-Oxooctadecanoyl-CoA + CoA <=> Acetyl-CoA + Palmitoyl-CoA (n-C16:0CoA) in the cytosol. Acetyl-CoA acyltransferase (hexadecanoyl-CoA), (r), encoded by MARHY_RS06135 or MARHY_RS11475.
- Acetyl-CoA + ATP + Bicarbonate => ADP + H+ + Malonyl-CoA + Phosphate in the cytosol. Acetyl-CoA carboxylase (EC 6.4.1.2), encoded by WP_011786857.1 and accD and accA and accB.
- 3-Oxododecanoyl-CoA + CoA => Acetyl-CoA + Decanoyl-CoA (n-C10:0CoA) in the cytosol. Acetyl-CoA C-acyltransferase (decanoyl-CoA) (r) (EC 2.3.1.9), encoded by MARHY_RS06135 or MARHY_RS11475.
- 3-Oxododecanoyl-CoA + H+ + NADH <=> (S)-3-Hydroxydodecanoyl-CoA + NAD+ in the cytosol. 3-hydroxyacyl-CoA dehydrogenase (3-oxododecanoyl-CoA) (EC 1.1.1.35), encoded by MARHY_RS09905.
- (S)-3-Hydroxydodecanoyl-CoA + NAD+ => 3-Oxododecanoyl-CoA + H+ + NADH in the cytosol. 3-hydroxyacyl-CoA dehydrogenase (3-oxododecanoyl-CoA) (EC 1.1.1.35), encoded by MARHY_RS05565 or MARHY_RS09905 or fadB or MARHY_RS01445.
- 3-Oxooctadecanoyl-CoA + H+ + NADH <=> (S)-3-Hydroxyoctadecanoyl-CoA + NAD+ in the cytosol. 3-hydroxyacyl-CoA dehydrogenase (3-oxooctadecanoyl-CoA), peroxisomal (EC 1.1.1.35), encoded by MARHY_RS09905.
- (S)-3-Hydroxyoctadecanoyl-CoA + NAD+ => 3-Oxooctadecanoyl-CoA + H+ + NADH in the cytosol. 3-hydroxyacyl-CoA dehydrogenase (3-oxooctadecanoyl-CoA) (EC 1.1.1.35), encoded by MARHY_RS09905 or MARHY_RS01445.

Genes: pcaF, MARHY_RS06135, MARHY_RS11475, MARHY_RS14810, WP_011786857.1, accD, accA, accB, MARHY_RS02080, MARHY_RS05250, MARHY_RS12590, MARHY_RS15825, MARHY_RS16760, MARHY_RS17800, MARHY_RS08130, MARHY_RS09565, fabB, acpP, MARHY_RS05255, MARHY_RS08710, MARHY_RS12865, MARHY_RS13070, MARHY_RS01445, MARHY_RS17950, MARHY_RS09905, fadB, MARHY_RS05565, fabF, fabG, fadA, MARHY_RS05575, fabD, MARHY_RS03450, pgsA